A KEGG organism pathway
Organism: Orcinus orca (killer whale) (Eukaryotes > Animals > Mammals > Artiodactyla)
Genes are placed on KEGG's reference pathway by orthology. The organism may not use every step.

Reaction sequence 1:
Step 1: Pyruvate + Thiamin diphosphate => 2-(alpha-Hydroxyethyl)thiamine diphosphate. Pyruvate + Thiamin diphosphate <=> 2-(alpha-Hydroxyethyl)thiamine diphosphate + CO2 (R00014, EC 1.2.4.1). Catalysed by pyruvate dehydrogenase E1 component subunit alpha: PDHA1 (101271664), PDHA2 (101288495); pyruvate dehydrogenase E1 component subunit beta: PDHB (101287798).
Step 2: 2-(alpha-Hydroxyethyl)thiamine diphosphate + Enzyme N6-(lipoyl)lysine <=> [Dihydrolipoyllysine-residue acetyltransferase] S-acetyldihydrolipoyllysine + Thiamin diphosphate (R03270, EC 1.2.4.1). Catalysed by pyruvate dehydrogenase E1 component subunit alpha: PDHA1, PDHA2; pyruvate dehydrogenase E1 component subunit beta: PDHB.
Step 3: [Dihydrolipoyllysine-residue acetyltransferase] S-acetyldihydrolipoyllysine => Acetyl-CoA + Enzyme N6-(dihydrolipoyl)lysine. Acetyl-CoA + Enzyme N6-(dihydrolipoyl)lysine <=> CoA + [Dihydrolipoyllysine-residue acetyltransferase] S-acetyldihydrolipoyllysine (R02569, EC 2.3.1.12). Catalysed by pyruvate dehydrogenase E2 component (dihydrolipoyllysine-residue acetyltransferase): DLAT (101273381).
- Alternative to steps 1-3: Pyruvate => Acetyl-CoA. Pyruvate + CoA + NAD+ <=> Acetyl-CoA + CO2 + NADH + H+ (R00209, EC 1.2.1.104). Catalysed by pyruvate dehydrogenase E1 component subunit alpha: PDHA1, PDHA2; pyruvate dehydrogenase E1 component subunit beta: PDHB; dihydrolipoyl dehydrogenase: DLD (101279093); pyruvate dehydrogenase E2 component (dihydrolipoyllysine-residue acetyltransferase): DLAT.
Step 4: Enzyme N6-(dihydrolipoyl)lysine <=> Enzyme N6-(lipoyl)lysine. Enzyme N6-(dihydrolipoyl)lysine + NAD+ <=> Enzyme N6-(lipoyl)lysine + NADH + H+ (R07618, EC 1.8.1.4). Catalysed by dihydrolipoyl dehydrogenase: DLD.

Reaction sequence 2:
Step 1: Glycine + Lipoylprotein <=> [Protein]-S8-aminomethyldihydrolipoyllysine + CO2 (R03425, EC 1.4.4.2). Catalysed by glycine cleavage system P protein (glycine dehydrogenase): GLDC (101278349).
Step 2: [Protein]-S8-aminomethyldihydrolipoyllysine + Tetrahydrofolate <=> Dihydrolipoylprotein + 5,10-Methylenetetrahydrofolate + Ammonia (R04125, EC 2.1.2.10). Catalysed by glycine cleavage system T protein (aminomethyltransferase): AMT (101274646).
Step 3: Dihydrolipoylprotein <=> Lipoylprotein. Dihydrolipoylprotein + NAD+ <=> Lipoylprotein + NADH + H+ (R03815, EC 1.8.1.4). Catalysed by dihydrolipoyl dehydrogenase: DLD.
Step 4: From the substrate of step 2: Glycine + Tetrahydrofolate => Ammonia + 5,10-Methylenetetrahydrofolate. Glycine + Tetrahydrofolate + NAD+ <=> 5,10-Methylenetetrahydrofolate + Ammonia + CO2 + NADH + H+ (R01221, EC 1.4.1.27). Catalysed by glycine cleavage system P protein (glycine dehydrogenase): GLDC; dihydrolipoyl dehydrogenase: DLD; glycine cleavage system T protein (aminomethyltransferase): AMT; glycine cleavage system H protein: 101271932, GCSH (101286226), 105748448.

Reaction sequence 3:
Step 1: Octanoyl-[acp] => [Glycine cleavage system H]-N6-octanoyl-L-lysine. Octanoyl-[acp] + Glycine cleavage system H <=> [Glycine cleavage system H]-N6-octanoyl-L-lysine + Acyl-carrier protein (R12428, EC 2.3.1.181). Catalysed by lipoyl(octanoyl) transferase 2: LIPT2 (101278503).
Step 2: [Glycine cleavage system H]-N6-octanoyl-L-lysine => Dihydrolipoylprotein. [Glycine cleavage system H]-N6-octanoyl-L-lysine + [Fe-S] cluster scaffold protein carrying a [4Fe-4S]2+ cluster + 2 S-Adenosyl-L-methionine + 2 Reduced [2Fe-2S] ferredoxin + 8 H+ <=> Dihydrolipoylprotein + [Fe-S] cluster scaffold protein + 2 Hydrogen sulfide + 4 Fe2+ + 2 L-Methionine + 2 5'-Deoxyadenosine + 2 Oxidized [2Fe-2S] ferredoxin (R12424, EC 2.8.1.8). Catalysed by lipoyl synthase: LIAS (101282799).
Step 3: Dihydrolipoylprotein => Enzyme N6-(dihydrolipoyl)lysine. Dihydrolipoylprotein + Lipoyl-carrier protein E2 <=> Glycine cleavage system H + Enzyme N6-(dihydrolipoyl)lysine (R12432, EC 2.3.1.204). Catalysed by lipoyltransferase 1: LIPT1 (101283106).

Reaction sequence 4:
Step 1: Octanoyl-[acp] => [Lipoyl-carrier protein E2]-N6-octanoyl-L-lysine. Octanoyl-[acp] + Lipoyl-carrier protein E2 <=> [Lipoyl-carrier protein E2]-N6-octanoyl-L-lysine + Acyl-carrier protein (R12427, EC 2.3.1.181). Catalysed by lipoyltransferase 1: LIPT1.
Step 2: [Lipoyl-carrier protein E2]-N6-octanoyl-L-lysine => Enzyme N6-(dihydrolipoyl)lysine. [Lipoyl-carrier protein E2]-N6-octanoyl-L-lysine + [Fe-S] cluster scaffold protein carrying a [4Fe-4S]2+ cluster + 2 S-Adenosyl-L-methionine + 2 Reduced [2Fe-2S] ferredoxin + 8 H+ <=> Enzyme N6-(dihydrolipoyl)lysine + [Fe-S] cluster scaffold protein + 2 Hydrogen sulfide + 4 Fe2+ + 2 L-Methionine + 2 5'-Deoxyadenosine + 2 Oxidized [2Fe-2S] ferredoxin (R12423, EC 2.8.1.8). Catalysed by lipoyl synthase: LIAS.
Step 3: From the substrate of step 1: Octanoyl-[acp] => [Glycine cleavage system H]-N6-octanoyl-L-lysine. Reaction R12428 (LIPT2), as in step 1 of reaction sequence 3.
Step 4: [Glycine cleavage system H]-N6-octanoyl-L-lysine => Dihydrolipoylprotein. Reaction R12424 (LIAS), as in step 2 of reaction sequence 3.

Further reactions:
- Links Enzyme N6-(dihydrolipoyl)lysine + 2-Methylpropanoyl-CoA and [Dihydrolipoyllysine-residue (2-methylpropanoyl)transferase] S-(2-methylpropanoyl)dihydrolipoyllysine. 2-Methylpropanoyl-CoA + Enzyme N6-(dihydrolipoyl)lysine <=> CoA + [Dihydrolipoyllysine-residue (2-methylpropanoyl)transferase] S-(2-methylpropanoyl)dihydrolipoyllysine (R02662, EC 2.3.1.168). Catalysed by 2-oxoisovalerate dehydrogenase E2 component (dihydrolipoyl transacylase): DBT (101283449).
- Links Enzyme N6-(dihydrolipoyl)lysine + (S)-2-Methylbutanoyl-CoA and [Dihydrolipoyllysine-residue (2-methylpropanoyl)transferase] S-(2-methylbutanoyl)dihydrolipoyllysine. (S)-2-Methylbutanoyl-CoA + Enzyme N6-(dihydrolipoyl)lysine <=> CoA + [Dihydrolipoyllysine-residue (2-methylpropanoyl)transferase] S-(2-methylbutanoyl)dihydrolipoyllysine (R03174, EC 2.3.1.168). Catalysed by 2-oxoisovalerate dehydrogenase E2 component (dihydrolipoyl transacylase): DBT.
- Links Enzyme N6-(dihydrolipoyl)lysine + 3-Methylbutanoyl-CoA and [Dihydrolipoyllysine-residue (2-methylpropanoyl)transferase] S-(3-methylbutanoyl)dihydrolipoyllysine. 3-Methylbutanoyl-CoA + Enzyme N6-(dihydrolipoyl)lysine <=> CoA + [Dihydrolipoyllysine-residue (2-methylpropanoyl)transferase] S-(3-methylbutanoyl)dihydrolipoyllysine (R04097, EC 2.3.1.168). Catalysed by 2-oxoisovalerate dehydrogenase E2 component (dihydrolipoyl transacylase): DBT.
- 2-Oxoglutarate + Thiamin diphosphate => 3-Carboxy-1-hydroxypropyl-ThPP. 2-Oxoglutarate + Thiamin diphosphate <=> 3-Carboxy-1-hydroxypropyl-ThPP + CO2 (R00621, EC 1.2.4.2). Catalysed by 2-oxoglutarate dehydrogenase E1 component: OGDH (101269185), OGDHL (101288463).
- 3-Carboxy-1-hydroxypropyl-ThPP + Enzyme N6-(lipoyl)lysine <=> [Dihydrolipoyllysine-residue succinyltransferase] S-succinyldihydrolipoyllysine + Thiamin diphosphate (R03316, EC 1.2.4.2). Catalysed by 2-oxoglutarate dehydrogenase E1 component: OGDH, OGDHL.
- Links Thiamin diphosphate + 3-Methyl-2-oxobutanoic acid and 2-Methyl-1-hydroxypropyl-ThPP. 3-Methyl-2-oxobutanoic acid + Thiamin diphosphate <=> 2-Methyl-1-hydroxypropyl-ThPP + CO2 (R07599, EC 1.2.4.4). Catalysed by 2-oxoisovalerate dehydrogenase E1 component subunit alpha: BCKDHA (101285178); 2-oxoisovalerate dehydrogenase E1 component subunit beta: BCKDHB (101282899).
- Links 2-Methyl-1-hydroxypropyl-ThPP + Enzyme N6-(lipoyl)lysine and Thiamin diphosphate + [Dihydrolipoyllysine-residue (2-methylpropanoyl)transferase] S-(2-methylpropanoyl)dihydrolipoyllysine. 2-Methyl-1-hydroxypropyl-ThPP + Enzyme N6-(lipoyl)lysine <=> [Dihydrolipoyllysine-residue (2-methylpropanoyl)transferase] S-(2-methylpropanoyl)dihydrolipoyllysine + Thiamin diphosphate (R07600, EC 1.2.4.4). Catalysed by 2-oxoisovalerate dehydrogenase E1 component subunit alpha: BCKDHA; 2-oxoisovalerate dehydrogenase E1 component subunit beta: BCKDHB.
- Links Thiamin diphosphate + 4-Methyl-2-oxopentanoate and 3-Methyl-1-hydroxybutyl-ThPP. 4-Methyl-2-oxopentanoate + Thiamin diphosphate <=> 3-Methyl-1-hydroxybutyl-ThPP + CO2 (R07601, EC 1.2.4.4). Catalysed by 2-oxoisovalerate dehydrogenase E1 component subunit alpha: BCKDHA; 2-oxoisovalerate dehydrogenase E1 component subunit beta: BCKDHB.
- Links 3-Methyl-1-hydroxybutyl-ThPP + Enzyme N6-(lipoyl)lysine and Thiamin diphosphate + [Dihydrolipoyllysine-residue (2-methylpropanoyl)transferase] S-(3-methylbutanoyl)dihydrolipoyllysine. 3-Methyl-1-hydroxybutyl-ThPP + Enzyme N6-(lipoyl)lysine <=> [Dihydrolipoyllysine-residue (2-methylpropanoyl)transferase] S-(3-methylbutanoyl)dihydrolipoyllysine + Thiamin diphosphate (R07602, EC 1.2.4.4). Catalysed by 2-oxoisovalerate dehydrogenase E1 component subunit alpha: BCKDHA; 2-oxoisovalerate dehydrogenase E1 component subunit beta: BCKDHB.
- Links Thiamin diphosphate + (S)-3-Methyl-2-oxopentanoic acid and 2-Methyl-1-hydroxybutyl-ThPP. (S)-3-Methyl-2-oxopentanoic acid + Thiamin diphosphate <=> 2-Methyl-1-hydroxybutyl-ThPP + CO2 (R07603, EC 1.2.4.4). Catalysed by 2-oxoisovalerate dehydrogenase E1 component subunit alpha: BCKDHA; 2-oxoisovalerate dehydrogenase E1 component subunit beta: BCKDHB.
- Links 2-Methyl-1-hydroxybutyl-ThPP + Enzyme N6-(lipoyl)lysine and Thiamin diphosphate + [Dihydrolipoyllysine-residue (2-methylpropanoyl)transferase] S-(2-methylbutanoyl)dihydrolipoyllysine. 2-Methyl-1-hydroxybutyl-ThPP + Enzyme N6-(lipoyl)lysine <=> [Dihydrolipoyllysine-residue (2-methylpropanoyl)transferase] S-(2-methylbutanoyl)dihydrolipoyllysine + Thiamin diphosphate (R07604, EC 1.2.4.4). Catalysed by 2-oxoisovalerate dehydrogenase E1 component subunit alpha: BCKDHA; 2-oxoisovalerate dehydrogenase E1 component subunit beta: BCKDHB.
- Thiamin diphosphate + 2-Oxoadipate => 4-Carboxy-1-hydroxybutyryl-ThPP. 2-Oxoadipate + Thiamin diphosphate <=> 4-Carboxy-1-hydroxybutyryl-ThPP + CO2 (R13166, EC 1.2.4.-). Catalysed by 2-oxoadipate dehydrogenase E1 component: DHTKD1 (101270888).
- 4-Carboxy-1-hydroxybutyryl-ThPP + Enzyme N6-(lipoyl)lysine <=> [Dihydrolipoyllysine-residue succinyltransferase] S-glutaryldihydrolipoyllysine + Thiamin diphosphate (R13167, EC 1.2.4.-). Catalysed by 2-oxoadipate dehydrogenase E1 component: DHTKD1.
- [Dihydrolipoyllysine-residue succinyltransferase] S-glutaryldihydrolipoyllysine => Enzyme N6-(dihydrolipoyl)lysine + Glutaryl-CoA. Glutaryl-CoA + Enzyme N6-(dihydrolipoyl)lysine <=> CoA + [Dihydrolipoyllysine-residue succinyltransferase] S-glutaryldihydrolipoyllysine (R02571, EC 2.3.1.61). Catalysed by 2-oxoglutarate dehydrogenase E2 component (dihydrolipoamide succinyltransferase): DLST (101283861).
- [Dihydrolipoyllysine-residue succinyltransferase] S-succinyldihydrolipoyllysine => Succinyl-CoA + Enzyme N6-(dihydrolipoyl)lysine. Succinyl-CoA + Enzyme N6-(dihydrolipoyl)lysine <=> CoA + [Dihydrolipoyllysine-residue succinyltransferase] S-succinyldihydrolipoyllysine (R02570, EC 2.3.1.61). Catalysed by 2-oxoglutarate dehydrogenase E2 component (dihydrolipoamide succinyltransferase): DLST.
- (R)-Lipoate => Lipoyl-AMP. ATP + (R)-Lipoate <=> Diphosphate + Lipoyl-AMP (R07770, EC 6.3.1.20). Catalysed by medium-chain acyl-CoA ligase / lipoate-activating enzyme: 101287714, 117198746.
- Lipoyl-AMP => Enzyme N6-(lipoyl)lysine. Lipoyl-AMP + Lipoyl-carrier protein E2 <=> Enzyme N6-(lipoyl)lysine + AMP (R12450). Catalysed by lipoyltransferase 1: LIPT1.

This pathway is Lipoic acid metabolism - Orcinus orca (killer whale).
KEGG pathway oor00785
Class: Metabolism > Metabolism of cofactors and vitamins

Modules complete in this genome:
- Glycine cleavage system (M00621)
- Pyruvate oxidation, pyruvate => acetyl-CoA (M00307)
- Lipoic acid biosynthesis, eukaryotes, octanoyl-ACP => dihydrolipoyl-H (M00882)
- Lipoic acid biosynthesis, animals and bacteria, octanoyl-ACP => dihydrolipoyl-H => dihydrolipoyl-E2 (M00883)
